Organism: Marchantia polymorpha
Source: MapMan bin assignment (MapMan store resource 538)

Genes assigned to this bin (1):
- mapoly0041s0112

MapMan bin: Cellular respiration > oxidative phosphorylation > ATP synthase complex > membrane MF0 subcomplex > subunit 6kDa/ATP6
Identifier: 2.4.6.1.9
Parent bin: Cellular respiration > oxidative phosphorylation > ATP synthase complex > membrane MF0 subcomplex
